Coenzyme metabolism > FMN/FAD biosynthesis > lumazine synthase (RibE)
Hordeum vulgare, MapMan bin assignment (PLAZA 5.0)

Identifier: 7.10.7
Parent bin: Coenzyme metabolism > FMN/FAD biosynthesis

Genes assigned to this bin (2):
- Horvu_MOREX_2H01G518700
- Horvu_MOREX_2H01G520600
